Organism: Oryza sativa ssp. japonica
Source: MapMan bin assignment (PLAZA 5.0)

Genes assigned to this bin (2):
- LOC4327395 (fasciclin-like arabinogalactan protein 4)
- LOC4339010 (fasciclin-like arabinogalactan protein 4)

MapMan bin: External stimuli response > salinity > SOS (Salt Overly Sensitive) signalling pathway > regulatory factor (SOS5)
Identifier: 26.6.1.4
Parent bin: External stimuli response > salinity > SOS (Salt Overly Sensitive) signalling pathway
